Organism: Prasinoderma coloniale
Source: MapMan bin assignment (PLAZA 5.0)

Protein (2):
PRCOL_00006813, PRCOL_00002760

MapMan bin: Cell cycle organisation > organellar DNA replication > single-stranded DNA (ssDNA) maintenance
Identifier: 13.5.5
Parent bin: Cell cycle organisation > organellar DNA replication
Child terms with annotated genes: Cell cycle organisation > organellar DNA replication > single-stranded DNA (ssDNA) maintenance > ssDNA-binding protein (OSB) (2)
